MapMan bin: Cell wall organisation > cell wall proteins > hydroxyproline-rich glycoprotein activities > arabinogalactan-protein activities > lysine-rich arabinogalactan protein
Species: Beta vulgaris
Database: MapMan bin assignment (PLAZA 5.0)
Identifier: 21.4.1.1.2
Parent bin: Cell wall organisation > cell wall proteins > hydroxyproline-rich glycoprotein activities > arabinogalactan-protein activities

Genes assigned to this bin (1):
- EL10Ac6g15668
